Nitrogen metabolism in Bartonella koehlerae C 29
Subsystem of EMBL GEMs Bartonella koehlerae C 29, a genome-scale metabolic model of Bartonella koehlerae C 29. It holds 5 reactions and 2 genes.
The model file names no subsystems; reactions are grouped by the subsystem or pathway that their identifiers have in BiGG, VMH, KEGG or MetaCyc, so a group may be only a fragment of its pathway.

1. GLYCL 2, EC 2.1.2.10
   CO2 + 5,10-Methylenetetrahydrofolate + Nicotinamide adenine dinucleotide - reduced + Ammonium -> Glycine + Nicotinamide adenine dinucleotide + 5,6,7,8-Tetrahydrofolate  (cytosol)
   Genes: WP_034459980.1

2. Carboxylic acid dissociation
   CO2 + H2O <-> Carbonic acid  (cytosol)
   Genes: WP_034457949.1

3. Nitrate reductase (Ubiquinol-8)
   Ubiquinol-8 [cytosol] + Nitrate [periplasm] -> Ubiquinone-8 [cytosol] + H2O [periplasm] + Nitrite [periplasm]

4. Nitrite Reductase (Ubiquinole-8, periplasm)
   3 Ubiquinol-8 [cytosol] + 2 H+ [periplasm] + Nitrite [periplasm] -> 3 Ubiquinone-8 [cytosol] + 2 H2O [periplasm] + Ammonium [periplasm]

5. Nitrite Reductase (Menaquinole-8, periplasm)
   3 Menaquinol 8 [cytosol] + 2 H+ [periplasm] + Nitrite [periplasm] -> 3 Menaquinone 8 [cytosol] + 2 H2O [periplasm] + Ammonium [periplasm]

Genes: WP_034459980.1, WP_034457949.1